A KEGG organism pathway
Organism: Amycolatopsis mediterranei S699 (Prokaryotes > Bacteria > Actinomycetota > Amycolatopsis)
Projected from a reference pathway through KEGG orthologs, so not all of it need apply to this organism.

[Reaction sequence 1]
(1) Decaprenol phosphate + UDP-N-acetyl-D-glucosamine => GlcNAc-pyrophosphoryldecaprenol. UDP-N-acetyl-D-glucosamine + Decaprenol phosphate <=> UMP + GlcNAc-pyrophosphoryldecaprenol (R12075, EC 2.7.8.35). Catalysed by UDP-GlcNAc:undecaprenyl-phosphate/decaprenyl-phosphate GlcNAc-1-phosphate transferase: RAM_39980.
(2) GlcNAc-pyrophosphoryldecaprenol + dTDP-L-rhamnose => Rhamnosyl-N-acetyl-glucosaminyl-decaprenyl diphosphate. dTDP-L-rhamnose + GlcNAc-pyrophosphoryldecaprenol <=> dTDP + Rhamnosyl-N-acetyl-glucosaminyl-decaprenyl diphosphate (R12077, EC 2.4.1.289). Catalysed by N-acetylglucosaminyl-diphospho-decaprenol L-rhamnosyltransferase: RAM_05160.
(3) Rhamnosyl-N-acetyl-glucosaminyl-decaprenyl diphosphate + UDP-alpha-D-galactofuranose => Glycolipid 3. UDP-alpha-D-galactofuranose + Rhamnosyl-N-acetyl-glucosaminyl-decaprenyl diphosphate <=> UDP + Glycolipid 3 (R12078, EC 2.4.1.287). Catalysed by rhamnopyranosyl-N-acetylglucosaminyl-diphospho-decaprenol beta-1,3/1,4-galactofuranosyltransferase: RAM_01205.
(4) Glycolipid 3 => Glycolipid 4. UDP-alpha-D-galactofuranose + Glycolipid 3 <=> UDP + Glycolipid 4 (R12079, EC 2.4.1.287). Catalysed by rhamnopyranosyl-N-acetylglucosaminyl-diphospho-decaprenol beta-1,3/1,4-galactofuranosyltransferase: RAM_01205.
(5) Glycolipid 4 => Glycolipid 5. UDP-alpha-D-galactofuranose + Glycolipid 4 <=> UDP + Glycolipid 5 (R12080, EC 2.4.1.288). Catalysed by galactofuranosylgalactofuranosylrhamnosyl-N-acetylglucosaminyl-diphospho-decaprenol beta-1,5/1,6-galactofuranosyltransferase: RAM_01175.

[Other genes on the map]
- RAM_38725: coagulation factor 5/8 type [K16648; EC 2.4.2.-]

Name of this pathway: Arabinogalactan biosynthesis - Mycobacterium - Amycolatopsis mediterranei S699
KEGG pathway amn00572
Class: Metabolism > Glycan biosynthesis and metabolism

[Modules complete in this genome]
- Galactofuranan biosynthesis, decaprenyl phosphate + UDP-GlcNAc (+ dTDP-Rha/UDP-Galf) => GL-5 (M00888)
